Clusters of the STRING functional association network
Organism: Oryctolagus cuniculus
Each line gives the genes, then the name.

KAT6A, BRD1, ING4, BRPF3, ENSOCUP00000046296 -> MOZ/MORF histone acetyltransferase complex
ACTR6, ZNHIT1, CFAP221, G1TTI1_RABIT, ENSOCUP00000035227, ENSOCUP00000040431, SRCAP -> Mixed, incl. Swr1 complex, and Coiled-coil domain-containing protein 170-like
KDM5A, ARID3C, CHD9, ARID4A, KDM1A, PHF21A, HMG20A, ARID4B, BRMS1L, SAP130, SUDS3, G1STA0_RABIT, HDAC5, MTA2, HDAC3, RCOR3, ING1, SAP30, NCOR1, MTA1, ZNF217, G1T1U1_RABIT, ING2, ARID5A, MTA3, NYNRIN, PHF12, G1TAP3_RABIT, TBL1XR1, ARID3B, MORF4L1-2, HDAC4, G1TJP7_RABIT, CHD3, CHD4, GPS2, G1TZ09_RABIT, SAP30L, GATAD1, RCOR2, ENSOCUP00000028817, ENSOCUP00000031459, ENSOCUP00000032562, ENSOCUP00000033407, SIN3A, ENSOCUP00000034777, LOC100350711, RBBP7, HDAC1, EMSY, HDAC2, SINHCAF, MBD2, RCOR1, GATAD2B, ENSOCUP00000045227, GATAD2A, SFMBT1, ENSOCUP00000049537 -> Mixed, incl. HDACs deacetylate histones, and Sin3 complex
KDM5A, ARID4A, KDM1A, PHF21A, HMG20A, ARID4B, BRMS1L, SAP130, SUDS3, G1STA0_RABIT, HDAC5, MTA2, HDAC3, RCOR3, ING1, SAP30, NCOR1, MTA1, ZNF217, G1T1U1_RABIT, ING2, MTA3, NYNRIN, PHF12, G1TAP3_RABIT, TBL1XR1, MORF4L1-2, HDAC4, G1TJP7_RABIT, CHD3, CHD4, GPS2, G1TZ09_RABIT, SAP30L, GATAD1, RCOR2, ENSOCUP00000028817, ENSOCUP00000031459, ENSOCUP00000032562, ENSOCUP00000033407, SIN3A, ENSOCUP00000034777, LOC100350711, RBBP7, HDAC1, EMSY, HDAC2, SINHCAF, MBD2, RCOR1, GATAD2B, ENSOCUP00000045227, GATAD2A -> HDACs deacetylate histones, and Sin3 complex
KDM1A, PHF21A, HMG20A, G1STA0_RABIT, MTA2, RCOR3, MTA1, ZNF217, G1T1U1_RABIT, MTA3, NYNRIN, CHD3, CHD4, RCOR2, ENSOCUP00000028817, ENSOCUP00000031459, ENSOCUP00000033407, ENSOCUP00000034777, LOC100350711, RBBP7, HDAC1, HDAC2, MBD2, RCOR1, GATAD2B, GATAD2A -> HDACs deacetylate histones, and Methyl-CpG binding protein 2/3, C-terminal domain
KDM1A, PHF21A, HMG20A, MTA2, RCOR3, MTA1, ZNF217, MTA3, NYNRIN, CHD3, CHD4, RCOR2, ENSOCUP00000028817, ENSOCUP00000034777, RBBP7, HDAC1, HDAC2, MBD2, RCOR1, GATAD2B, GATAD2A -> NuRD complex, and ELM2 domain
MTA2, MTA1, MTA3, CHD3, CHD4, RBBP7, HDAC1, HDAC2, GATAD2B, GATAD2A -> NuRD complex
MTA2, CHD4, HDAC1, HDAC2, GATAD2B -> NuRD complex
KDM1A, PHF21A, ZNF217, ENSOCUP00000034777, RCOR1 -> Histone H4 deacetylation, and Histone H3-di/monomethyl-lysine-4 FAD-dependent demethylase activity
KDM5A, ARID4A, ARID4B, BRMS1L, SAP130, SUDS3, HDAC5, HDAC3, ING1, SAP30, NCOR1, ING2, PHF12, G1TAP3_RABIT, TBL1XR1, MORF4L1-2, HDAC4, G1TJP7_RABIT, GPS2, G1TZ09_RABIT, SAP30L, GATAD1, SIN3A, EMSY, SINHCAF, ENSOCUP00000045227 -> Sin3 complex, and Notch-HLH transcription pathway
KDM5A, ARID4A, ARID4B, BRMS1L, SAP130, SUDS3, ING1, SAP30, ING2, PHF12, MORF4L1-2, G1TZ09_RABIT, SAP30L, GATAD1, SIN3A, EMSY, SINHCAF, ENSOCUP00000045227 -> Sin3 complex, and RNA binding activity-knot of a chromodomain
ARID4A, ARID4B, BRMS1L, SAP130, SUDS3, SAP30, ING2, SAP30L, SIN3A, SINHCAF -> Sin3 complex
ARID4B, SUDS3, SAP30, SAP30L, SIN3A -> SAP30 zinc-finger, and Sds3-like
KDM5A, PHF12, MORF4L1-2, GATAD1, EMSY -> Mixed, incl. PLU-1-like protein, and MRG domain
HDAC5, HDAC3, NCOR1, TBL1XR1, HDAC4, G1TJP7_RABIT, GPS2 -> N-CoR, GPS2-interacting domain, and Histone deacetylase domain
SMYD4, PRMT3, BCDIN3D, PRMT5, MAP3K2, SMYD5, KMT5B, PRMT8, SETD6, SMYD3, SETD3, SUV39H2, PRMT2, SMYD1, UNC45B, CLNS1A, SETD7, CARM1, PRMT1, SMYD2, PRMT6, WDR77, MAP3K3, PRMT7 -> Protein arginine N-methyltransferase, and SET domain
PRMT3, BCDIN3D, PRMT5, KMT5B, PRMT8, SUV39H2, PRMT2, CLNS1A, SETD7, CARM1, PRMT1, WDR77, PRMT7 -> Protein arginine N-methyltransferase, and RNA methyltransferase Bin3-like
PRMT3, PRMT5, CLNS1A, CARM1, PRMT1, WDR77, PRMT7 -> Protein arginine N-methyltransferase, and Negative regulation of epithelial cell proliferation involved in prostate gland development
BCDIN3D, KMT5B, PRMT8, SUV39H2, SETD7 -> S-adenosyl-L-methionine binding, and RNA methyltransferase Bin3-like
SMYD4, MAP3K2, SMYD5, SMYD3, SETD3, SMYD2, MAP3K3 -> Mixed, incl. Mitogen-activated protein kinase kinase kinase 2/3, PB1 domain, and SET domain
SUZ12, RNF2, BMI1, PHF19, KDM2B, YAF2, AUTS2, JARID2, RYBP, PHC2, PHF1, MTF2, CBX4, AEBP2, EED, G1TMM4_RABIT, CBX7, YY1, MBTD1, PCGF2, SCML1, PCGF3, EZH1, ENSOCUP00000031679, SCMH1, PCGF1, LOC100353846, PHC3, SCML2, ENSOCUP00000040065, PHC1, CBX8, EZH2, PCGF5, ENSOCUP00000047246, FBRS -> PcG protein complex, and Autism susceptibility gene 2 protein
RNF2, BMI1, KDM2B, YAF2, AUTS2, RYBP, PHC2, CBX4, G1TMM4_RABIT, CBX7, PCGF2, PCGF3, ENSOCUP00000031679, SCMH1, PCGF1, PHC3, SCML2, PHC1, CBX8, PCGF5, ENSOCUP00000047246, FBRS -> PRC1 complex, and Autism susceptibility gene 2 protein
RNF2, BMI1, KDM2B, RYBP, PHC2, CBX4, CBX7, PCGF2, ENSOCUP00000031679, SCMH1, PCGF1, PHC1, CBX8 -> PRC1 complex, and RNA binding Region
RNF2, BMI1, CBX4, PCGF2, CBX8 -> RAWUL domain, and CBX family C-terminal motif
KDM2B, RYBP, CBX7, ENSOCUP00000031679, PCGF1 -> RAWUL domain, and Yaf2/RYBP C-terminal binding motif
YAF2, AUTS2, G1TMM4_RABIT, PCGF3, PCGF5, FBRS -> Autism susceptibility gene 2 protein, and Inactivation of X chromosome by genomic imprinting
SUZ12, PHF19, JARID2, PHF1, MTF2, AEBP2, EED, EZH1, ENSOCUP00000040065, EZH2 -> ESC/E(Z) complex, and Polycomb-like MTF2 factor 2
SUZ12, JARID2, AEBP2, EED, EZH2 -> ESC/E(Z) complex
LOC100341381, L3MBTL2, MGA, EHMT2, CBX1, CBX5, MAX, MXD1, TRIM28, PCGF6, G1TNF5_RABIT, G1TRL4_RABIT, G1TTY1_RABIT, WIZ, ENSOCUP00000035480, EHMT1, ENSOCUP00000039434, E2F6, ENSOCUP00000045545 -> Transcriptional Regulation by E2F6, and Chromo shadow domain
EHMT2, CBX1, CBX5, TRIM28, G1TNF5_RABIT, G1TTY1_RABIT, WIZ, ENSOCUP00000035480, EHMT1, ENSOCUP00000039434, ENSOCUP00000045545 -> Histone-lysine N-methyltransferase EHMT1/EHMT2, and Chromo shadow domain
EHMT2, G1TNF5_RABIT, WIZ, ENSOCUP00000035480, EHMT1 -> Histone-lysine N-methyltransferase EHMT1/EHMT2, and Chromobox protein homologue 3, chromo domain
LOC100341381, L3MBTL2, MGA, MAX, MXD1, PCGF6, E2F6 -> Mixed, incl. Mad-Max complex, and Chromobox protein homologue 3, chromo domain
UHRF2, SH2B3, BCORL1, PHF6, TET2, SETBP1, RUNX1, DNMT3B, ZBTB38, TET3, NPM1, CEBPA, ASXL1, SH2B1, DNMT3A, SUV39H1, MECP2 -> Mixed, incl. DNMT3, cysteine rich ADD domain, and SH2B adapter protein
BCORL1, PHF6, TET2, SETBP1, RUNX1, CEBPA, ASXL1 -> Mixed, incl. BCL-6 corepressor-like, and Runx, central domain superfamily
DNMT3B, TET3, DNMT3A, SUV39H1, MECP2 -> DNMT3, cysteine rich ADD domain, and Catecholamine secretion
BCL7A, SMARCC1, PHF10, G1SIM9_RABIT, BRD7, LOC100353567, SMARCD2, ARID1A, SMARCE1, PBRM1, BRD9, ARID2, ACTL6A, BCL7B, G1U008_RABIT, DPF2, SS18L1, LOC100347060, SMARCC2, ENSOCUP00000029552, PYGO2, SMARCA4, SMARCA2, ACTL6B, ARID1B, DPF3, ENSOCUP00000035233, SMARCB1, ENSOCUP00000038347, PRR13, SS18, SMARCD1, LOC100356908, SMARCD3 -> SWI/SNF complex, and SS18 family
BCL7A, SMARCC1, PHF10, G1SIM9_RABIT, BRD7, SMARCD2, ARID1A, SMARCE1, PBRM1, BRD9, ARID2, ACTL6A, BCL7B, G1U008_RABIT, DPF2, SS18L1, LOC100347060, SMARCC2, ENSOCUP00000029552, SMARCA4, SMARCA2, ACTL6B, ARID1B, DPF3, SMARCB1, ENSOCUP00000038347, SS18, SMARCD1, SMARCD3 -> SWI/SNF complex
BCL7A, SMARCC1, PHF10, BRD7, SMARCD2, ARID1A, SMARCE1, PBRM1, BRD9, ARID2, ACTL6A, BCL7B, G1U008_RABIT, DPF2, SMARCC2, SMARCA4, SMARCA2, ACTL6B, ARID1B, DPF3, SMARCB1, ENSOCUP00000038347, SMARCD1, SMARCD3 -> SWI/SNF complex
SMARCC1, PHF10, BRD7, SMARCD2, ARID1A, SMARCE1, PBRM1, ARID2, ACTL6A, DPF2, SMARCC2, SMARCA4, SMARCA2, ACTL6B, ARID1B, DPF3, SMARCB1, SMARCD1, SMARCD3 -> SWI/SNF complex
SMARCC1, PHF10, BRD7, ARID1A, SMARCE1, PBRM1, ARID2, ACTL6A, SMARCC2, SMARCA4, SMARCA2, ARID1B, SMARCB1, SMARCD1 -> npBAF complex, and RSC-type complex
